Reactions with no subsystem in Salinivirga cyanobacteriivorans L21 Spi D4
Subsystem of EMBL GEMs Salinivirga cyanobacteriivorans L21 Spi D4, a genome-scale metabolic model of Salinivirga cyanobacteriivorans L21 Spi D4. It holds 20 reactions and 16 genes.

- Nicotinamide adenine dinucleotide + 1-Propanol <=> H+ + Nicotinamide adenine dinucleotide - reduced + Propanal in the cytosol. Alcohol dehydrogenase (propanol) (EC 1.1.1.202), encoded by WP_057953573.1.
- Nicotinamide adenine dinucleotide phosphate + Butanol => Butanal + H+ + Nicotinamide adenine dinucleotide phosphate - reduced in the cytosol. Alcohol dehydrogenase (butanol) NADP depnedent (EC 1.1.1, 1.1.1.-, 1.1.1.1), encoded by WP_057953576.1.
- Arsenate + Reduced thioredoxin => Arsenite + H2O + Oxidized thioredoxin in the cytosol. Arsenate reductase (thioredoxin) (EC 1.20.4.4), encoded by WP_057954891.1.
- 4-Carboxymuconolactone => CO2 + H+ + 5-Oxo-4,5-dihydrofuran-2-acetate in the cytosol. 4 carboxymuconolactone decarboxylase (EC 4.1.1.44), encoded by WP_057952446.1.
- L-Glutamate + Mercaptopyruvate => 2-Oxoglutarate + L-Cysteine in the cytosol. Cysteine transaminase irreversible (EC 2.6.1.3), encoded by WP_057951734.1 or WP_057952578.1.
- 2 Reduced glutathione + S-Sulfo-L-cysteine <=> L-Cysteine + Oxidized glutathione + H+ + Sulfite in the cytosol. SCYSSL, no gene assigned.
- 0.000215957 10-Formyltetrahydrofolate + 0.497466 L-Alanine + 0.000215957 S-Adenosyl-L-methionine + 0.286451 L-Arginine + 0.233442 L-Asparagine + 0.233442 L-Aspartate + 52.4155 ATP + 0.00504062 Calcium + 0.00504062 Chloride + 0.000557809 Coenzyme A + 9.68419e-05 Co2+ + 0.129292 CTP + 0.000686609 Cu2+ + 0.0886878 L-Cysteine + 0.0253397 DATP + 0.0261638 DCTP + 0.0261638 DGTP + 0.0253397 DTTP + 0.000215957 Flavin adenine dinucleotide oxidized + 0.00650293 Fe2+ + 0.00756142 Fe3+ + 0.254849 L-Glutamine + 0.254849 L-Glutamate + 0.59329 Glycine + 0.208303 GTP + 47.0666 H2O + 0.0917461 L-Histidine + 0.281354 L-Isoleucine + 0.189029 Potassium + 0.436303 L-Leucine + 0.332324 L-Lysine + 0.148832 L-Methionine + 0.00840103 Magnesium + 0.000215957 5,10-Methylenetetrahydrofolate + 0.000669178 Mn2+ + 9.68419e-05 Menaquinol 8 + 0.00177318 Nicotinamide adenine dinucleotide + 0.000432883 Nicotinamide adenine dinucleotide phosphate + 0.179414 L-Phenylalanine + 0.214074 L-Proline + 0.000215957 Pyridoxal 5'-phosphate + 0.000215957 Riboflavin + 0.208977 L-Serine + 0.004201 Sulfate + 0.000215957 5,6,7,8-Tetrahydrofolate + 0.000215957 Thiamine diphosphate + 0.245675 L-Threonine + 0.0550478 L-Tryptophan + 0.133541 L-Tyrosine + 0.0968419 Undecaprenyl-diphospho-N-acetylmuramoyl-(N-acetylglucosamine)-L-ala-D-glu-meso-2,6-diaminopimeloyl-D-ala-D-ala + 0.139553 UTP + 0.409798 L-Valine + 0.000330231 Zinc => 52.2462 ADP + 52.2462 H+ + 52.242 Phosphate + 0.749462 Diphosphate in the cytosol. Biomass reaction, no gene assigned.
- (S)-3-Hydroxydodecanoyl-CoA <=> H2O + Trans Dodec 2 enoyl CoA in the cytosol. 3 hydroxyacyl CoA dehydratase  3 hydroxydodecanoyl CoA, no gene assigned.
- Glutaredoxin (oxidized) + 2 Reduced glutathione => Glutaredoxin (reduced) + Oxidized glutathione in the cytosol. Glutaredoxin reductase (EC 1.8.4.2), encoded by WP_057954927.1.
- Oxidized glutathione + 2 H2O <=> 2 Reduced glutathione + Hydrogen peroxide in the extracellular space. Glutathione peroxidase, encoded by WP_057952751.1.
- 5-Formamido-1-(5-phospho-D-ribosyl)imidazole-4-carboxamide => H2O + IMP in the cytosol. IMP cyclohydrolase (EC 3.5.4.10), encoded by WP_057953663.1.
- 3-Oxohexadecanoyl-CoA + Coenzyme A => Acetyl-CoA + Tetradecanoyl-CoA (n-C14:0CoA) in the cytosol. 3-ketoacyl-CoA thiolase (EC 2.3.1.9), no gene assigned.
- Coenzyme A + Pyruvate + Ferredoxin (oxidized form 4:2) <=> Acetyl-CoA + CO2 + H+ + Ferredoxin (reduced form 4:2) in the cytosol. Pyruvate synthase, encoded by WP_057954045.1.
- H+ + Nicotinamide adenine dinucleotide - reduced + 2 Nicotinamide adenine dinucleotide phosphate + Ferredoxin (reduced form 4:2) => Nicotinamide adenine dinucleotide + 2 Nicotinamide adenine dinucleotide phosphate - reduced + Ferredoxin (oxidized form 4:2) in the cytosol. Ferredoxin : nadp reductase, encoded by WP_057953577.1.
- 2 S-Adenosyl-L-methionine + Coproporphyrinogen III + 2 Nicotinamide adenine dinucleotide phosphate - reduced + 2 Ferredoxin (oxidized form 4:2) => 2 CO2 + 2 5'-Deoxyadenosine + 2 H+ + 2 L-Methionine + 2 Nicotinamide adenine dinucleotide phosphate + Protoporphyrinogen IX + 2 Ferredoxin (reduced form 4:2) in the cytosol. Oxygen Independent coproporphyrinogen-III oxidase, encoded by WP_057953452.1.
- Nicotinate D-ribonucleotide + Diphosphate <=> H+ + Nicotinate + 5-Phospho-alpha-D-ribose 1-diphosphate in the cytosol. Nicotinate phosphoribosyltransferase, encoded by WP_057953260.1.
- 3-Phospho-D-glycerate <=> D-Glycerate 2-phosphate in the cytosol. Phosphoglycerate mutase (EC 5.4.2.12), encoded by WP_057952899.1.
- D-Glucose 6-phosphate + H2O => D-Glucose + Phosphate in the cytosol. PPGKr (EC 3.1.3.9), encoded by WP_057951821.1.
- H2O + L Cystathionine => L-Homocysteine + Ammonium + Pyruvate in the cytosol. Cystathionine b lyase, no gene assigned.
- L-Homocysteine + L-Serine => H2O + L Cystathionine in the cytosol. Cystathionine b synthase, encoded by WP_057954317.1.

Genes: WP_057953573.1, WP_057953576.1, WP_057954891.1, WP_057952446.1, WP_057953452.1, WP_057951734.1, WP_057952578.1, WP_057954317.1, WP_057953577.1, WP_057954927.1, WP_057952751.1, WP_057953663.1, WP_057953260.1, WP_057952899.1, WP_057954045.1, WP_057951821.1